Organism: Zoogloea dura. Proteins placed by automatic annotation (unreviewed entries).

Other members. Genes: nifB (HHL15_09535, A0A848G6F1), nifN (HHL15_19715, A0A848GA15), nifE (HHL15_19710, A0A848GEZ0)

Pathway: Fe-Mo cofactor biosynthesis (cofactor biosynthesis) in Zoogloea dura.
